Oxylipin biosynthesis in Senna tora

Class: Lipid metabolism. Proteins placed by automatic annotation (unreviewed entries).

Other members. Genes: G2W53_044223 (A0A834SQ67), G2W53_027991 (A0A834T582), G2W53_029435 (A0A834WDQ4), G2W53_017052 (A0A834WM20), G2W53_005758 (A0A834X2U7), G2W53_000442 (A0A834XEE3), G2W53_000510 (A0A834XFP8), G2W53_001923 (A0A834XGN7), G2W53_000443 (A0A834XHW2), G2W53_000441 (A0A835CHN4)
